# Amino acid metabolism > amino acid degradation > arginine > urease

Organism: Glycine max
Source: MapMan bin assignment (MapMan store resource 533)

Genes assigned to this bin (3):
- glyma.08g103000
- LOC547716 (urease)
- LOC547672 (urease)

Identifier: 4.6.1.2
Parent bin: Amino acid metabolism > amino acid degradation > arginine
